CTP biosynthesis via de novo pathway in Anaerosphaera multitolerans

Class: Pyrimidine metabolism. Proteins placed by automatic annotation (unreviewed entries).

Sub-pathway: UDP from UMP (UMPK route)
Step 1 of 1: UMP kinase (EC 2.7.4.22). Genes: pyrH (EF514_08905, A0A437S588)
  UMP + ATP = UDP + ADP [RHEA:24400]

Sub-pathway: CTP from UDP
Step 2 of 2: CTP synthase (glutamine hydrolyzing) (EC 6.3.4.2). Genes: pyrG (EF514_04000, A0A437S7K5)
  UTP + L-glutamine + ATP + H2O = CTP + L-glutamate + ADP + phosphate + 2 H(+) [RHEA:26426]
  L-glutamine + H2O = L-glutamate + NH4(+) [RHEA:15889]
  UTP + NH4(+) + ATP = CTP + ADP + phosphate + 2 H(+) [RHEA:16597]
